Pathway: Pentose and glucuronate interconversions - Leclercia pneumoniae
KEGG pathway lpnu00040
Organism: Leclercia pneumoniae (Prokaryotes > Bacteria > Enterobacteria > Leclercia)
Projected from a reference pathway through KEGG orthologs, so not all of it need apply to this organism.
Only part of this genome's gene assignments is listed here.
Class: Metabolism > Carbohydrate metabolism

## Reactions
UDP-glucose <=> UDP-glucuronate. UDP-glucose + H2O + 2 NAD+ <=> UDP-glucuronate + 2 NADH + 2 H+ (R00286, EC 1.1.1.22). Catalysed by UDPglucose 6-dehydrogenase: ugd (KQ929_07000).
D-Xylulose <=> D-Xylulose 5-phosphate. ATP + D-Xylulose <=> ADP + D-Xylulose 5-phosphate (R01639, EC 2.7.1.17). Catalysed by xylulokinase: xylB (KQ929_19765).
Pectin => Pectate. Pectin + n H2O <=> n Methanol + Pectate (R02362, EC 3.1.1.11). Catalysed by pectinesterase: KQ929_14425.
D-Glucose 1-phosphate => UDP-glucose. UTP + D-Glucose 1-phosphate <=> Diphosphate + UDP-glucose (R00289, EC 2.7.7.9). Catalysed by UTP--glucose-1-phosphate uridylyltransferase: galF (KQ929_06960), galU (KQ929_08650).
D-Glucuronate <=> D-Fructuronate (R01482, EC 5.3.1.12). Catalysed by glucuronate isomerase: uxaC (KQ929_02500).
D-Mannonate <=> 2-Dehydro-3-deoxy-D-gluconate. D-Mannonate <=> 2-Dehydro-3-deoxy-D-gluconate + H2O (R05606, EC 4.2.1.8). Catalysed by mannonate dehydratase: uxuA (KQ929_06355); mannonate dehydratase: rspA (KQ929_10700).
D-Galacturonate <=> D-Tagaturonate (R01983, EC 5.3.1.12). Catalysed by glucuronate isomerase: uxaC.
L-Xylulose <=> L-Xylulose 1-phosphate. ATP + L-Xylulose <=> ADP + L-Xylulose 1-phosphate (R01902, EC 2.7.1.5). Catalysed by rhamnulokinase: rhaB (KQ929_21040).
L-Xylulose 1-phosphate <=> Glycerone phosphate + Glycolaldehyde (R01785, EC 4.1.2.19). Catalysed by rhamnulose-1-phosphate aldolase: rhaD (KQ929_21030).
D-Xylonate <=> 2-Dehydro-3-deoxy-D-xylonate. D-Xylonate <=> 2-Dehydro-3-deoxy-D-xylonate + H2O (R02429, EC 4.2.1.82). Catalysed by xylonate dehydratase: KQ929_18230.
D-Xylose <=> D-Xylulose (R01432, EC 5.3.1.5). Catalysed by xylose isomerase: xylA (KQ929_19770).
4-(4-Deoxy-alpha-D-gluc-4-enuronosyl)-D-galacturonate => 5-Dehydro-4-deoxy-D-glucuronate. 4-(4-Deoxy-alpha-D-gluc-4-enuronosyl)-D-galacturonate <=> 2 5-Dehydro-4-deoxy-D-glucuronate (R04382, EC 4.2.2.6). Catalysed by oligogalacturonide lyase: KQ929_03605.
5-Dehydro-4-deoxy-D-glucuronate <=> (4S)-4,6-Dihydroxy-2,5-dioxohexanoate (R04383, EC 5.3.1.17). Catalysed by 4-deoxy-L-threo-5-hexosulose-uronate ketol-isomerase: kduI (KQ929_03610).
Digalacturonate => 4-Deoxy-L-threo-hex-4-enopyranuronate. Digalacturonate <=> 4-Deoxy-L-threo-hex-4-enopyranuronate + D-Galacturonate (R13198, EC 4.2.2.6). Catalysed by oligogalacturonide lyase: KQ929_03605.
4-Deoxy-L-threo-hex-4-enopyranuronate <=> 5-Dehydro-4-deoxy-D-glucuronate (R13196, EC 4.2.99.25). Catalysed by unsaturated pyranuronate lyase: KQ929_03660.
2-Dehydro-3-deoxy-D-gluconate <=> (4S)-4,6-Dihydroxy-2,5-dioxohexanoate. 2-Dehydro-3-deoxy-D-gluconate + NAD+ <=> (4S)-4,6-Dihydroxy-2,5-dioxohexanoate + NADH + H+ (R01542, EC 1.1.1.127). Catalysed by 2-dehydro-3-deoxy-D-gluconate 5-dehydrogenase: kduD (KQ929_03615), kduD (KQ929_11690).
D-Ribulose 5-phosphate <=> D-Xylulose 5-phosphate (R01529, EC 5.1.3.1). Catalysed by ribulose-phosphate 3-epimerase: rpe (KQ929_01225).
D-Ribulose <=> D-Ribulose 5-phosphate. ATP + D-Ribulose <=> ADP + D-Ribulose 5-phosphate (R01526, EC 2.7.1.16). Catalysed by L-ribulokinase: araB (KQ929_17325).
L-Arabinose <=> L-Ribulose (R01761, EC 5.3.1.4). Catalysed by L-arabinose isomerase: araA (KQ929_17330).
L-Ribulose <=> L-Ribulose 5-phosphate. ATP + L-Ribulose <=> ADP + L-Ribulose 5-phosphate (R02439, EC 2.7.1.16). Catalysed by L-ribulokinase: araB.
L-Ribulose 5-phosphate <=> D-Xylulose 5-phosphate (R05850, EC 5.1.3.4). Catalysed by L-ribulose-5-phosphate 4-epimerase: araD (KQ929_17335).
